Organism: Chlamydomonas incerta. Proteins placed by automatic annotation (unreviewed entries).

Member: molybdopterin molybdotransferase (EC 2.10.1.1); molybdopterin adenylyltransferase (EC 2.7.7.75). Genes: HXX76_011405 (A0A835SXM6)
  adenylyl-molybdopterin + molybdate = Mo-molybdopterin + AMP + H(+) [RHEA:35047]
  molybdopterin + ATP + H(+) = adenylyl-molybdopterin + diphosphate [RHEA:31331]
Member: molybdopterin-synthase adenylyltransferase (EC 2.7.7.80); molybdopterin synthase sulfurtransferase (EC 2.8.1.11). Genes: MOCS3 (HXX76_010828, A0A835VVM9)
  [molybdopterin-synthase sulfur-carrier protein]-C-terminal Gly-Gly + ATP + H(+) = [molybdopterin-synthase sulfur-carrier protein]-C-terminal Gly-Gly-AMP + diphosphate [RHEA:43616]
  [molybdopterin-synthase sulfur-carrier protein]-C-terminal Gly-Gly-AMP + S-sulfanyl-L-cysteinyl-[cysteine desulfurase] + AH2 = [molybdopterin-synthase sulfur-carrier protein]-C-terminal-Gly-aminoethanethioate + L-cysteinyl-[cysteine desulfurase] + A + AMP + 2 H(+) [RHEA:48612]
Member: GTP 3',8-cyclase (EC 4.1.99.22). Genes: HXX76_012453 (A0A835VS61)
  GTP + AH2 + S-adenosyl-L-methionine = (8S)-3',8-cyclo-7,8-dihydroguanosine 5'-triphosphate + 5'-deoxyadenosine + L-methionine + A + H(+) [RHEA:49576]
Member: cyclic pyranopterin monophosphate synthase (EC 4.6.1.17). Genes: HXX76_013173 (A0A835VR74)
  (8S)-3',8-cyclo-7,8-dihydroguanosine 5'-triphosphate = cyclic pyranopterin phosphate + diphosphate [RHEA:49580]
Other members. Genes: HXX76_014577 (A0A835SJ12)

Pathway: molybdopterin biosynthesis (cofactor biosynthesis) in Chlamydomonas incerta.
